A KEGG organism pathway
Organism: Streptomyces venezuelae (Prokaryotes > Bacteria > Actinomycetota > Streptomyces)
Genes are placed on KEGG's reference pathway by orthology. The organism may not use every step.

## Reactions
L-Glutamate => gamma-L-Glutamyl-L-cysteine. ATP + L-Glutamate + L-Cysteine <=> ADP + Orthophosphate + gamma-L-Glutamyl-L-cysteine (R00894, EC 6.3.2.2). Catalysed by glutamate---cysteine ligase: SVEN_6870; glutamate---cysteine ligase / carboxylate-amine ligase: SVEN_0655, SVEN_6935.
5-Oxoproline => L-Glutamate. ATP + 5-Oxoproline + 2 H2O <=> ADP + Orthophosphate + L-Glutamate (R00251, EC 3.5.2.9). Catalysed by 5-oxoprolinase (ATP-hydrolysing): 5-oxoprolinase (SVEN_1000); 5-oxoprolinase (ATP-hydrolysing) subunit A: SVEN_0997.
Glutathione => Glutathione disulfide. Hydrogen peroxide + 2 Glutathione <=> Glutathione disulfide + 2 H2O (R00274, EC 1.11.1.9). Catalysed by glutathione peroxidase: SVEN_0797.
Glutathione => Cys-Gly + L-Glutamate. Glutathione + H2O <=> Cys-Gly + L-Glutamate (R00494, EC 3.4.19.13). Catalysed by gamma-glutamyltranspeptidase / glutathione hydrolase: SVEN_6155.
Cys-Gly => Glycine + L-Cysteine. Cys-Gly + H2O <=> L-Cysteine + Glycine (R00899, EC 3.4.11.1, 3.4.11.2). Catalysed by leucyl aminopeptidase: SVEN_1841; aminopeptidase N: SVEN_1645, SVEN_2417, SVEN_2428.
Glutathione + L-Amino acid => (5-L-Glutamyl)-L-amino acid + Cys-Gly. Glutathione + L-Amino acid <=> Cys-Gly + (5-L-Glutamyl)-L-amino acid (R01262, EC 2.3.2.2). Catalysed by gamma-glutamyltranspeptidase / glutathione hydrolase: SVEN_6155.
R-S-Glutathione => R-S-Cysteinylglycine + L-Glutamate. R-S-Glutathione + H2O <=> R-S-Cysteinylglycine + L-Glutamate (R03916, EC 2.3.2.2). Catalysed by gamma-glutamyltranspeptidase / glutathione hydrolase: SVEN_6155.
R-S-Cysteinylglycine => S-Substituted L-cysteine + Glycine. R-S-Cysteinylglycine + H2O <=> S-Substituted L-cysteine + Glycine (R04951, EC 3.4.11.1, 3.4.11.2). Catalysed by leucyl aminopeptidase: SVEN_1841; aminopeptidase N: SVEN_1645, SVEN_2417, SVEN_2428.
NADP+ => NADPH. Isocitrate + NADP+ <=> 2-Oxoglutarate + CO2 + NADPH + H+ (R00267, EC 1.1.1.42). Catalysed by isocitrate dehydrogenase: SVEN_0436.
NADP+ => NADPH. 6-Phospho-D-gluconate + NADP+ <=> D-Ribulose 5-phosphate + CO2 + NADPH + H+ (R01528, EC 1.1.1.44). Catalysed by 6-phosphogluconate dehydrogenase: SVEN_3654.
NADP+ => NADPH. beta-D-Glucose 6-phosphate + NADP+ <=> D-Glucono-1,5-lactone 6-phosphate + NADPH + H+ (R02736, EC 1.1.1.363, 1.1.1.49). Catalysed by glucose-6-phosphate 1-dehydrogenase: SVEN_1566.
Putrescine => Spermidine. S-Adenosylmethioninamine + Putrescine <=> 5'-Methylthioadenosine + Spermidine (R01920, EC 2.5.1.16). Catalysed by spermidine synthase: SVEN_3418.
Cadaverine => Aminopropylcadaverine. S-Adenosylmethioninamine + Cadaverine <=> 5'-Methylthioadenosine + Aminopropylcadaverine (R08359, EC 2.5.1.16). Catalysed by spermidine synthase: SVEN_3418.

This pathway is Glutathione metabolism - Streptomyces venezuelae.
KEGG pathway sve00480
Class: Metabolism > Metabolism of other amino acids
